Organism: Hordeum vulgare
Source: MapMan bin assignment (PLAZA 5.0)

QE/qZ-type (7):
Horvu_MOREX_2H01G410500, Horvu_MOREX_2H01G471600, Horvu_MOREX_3H01G507400, Horvu_MOREX_4H01G033500, Horvu_MOREX_7H01G375700, Horvu_MOREX_7H01G429300, Horvu_MOREX_7H01G429400

QH-type antenna (3):
Horvu_MOREX_2H01G412900, Horvu_MOREX_2H01G659600, Horvu_MOREX_4H01G287500

MapMan bin: Photosynthesis > photophosphorylation > photosystem II > photosynthetic acclimation > non-photochemical quenching (NPQ)
Identifier: 1.1.1.5.3
Parent bin: Photosynthesis > photophosphorylation > photosystem II > photosynthetic acclimation
Child terms with annotated genes: Photosynthesis > photophosphorylation > photosystem II > photosynthetic acclimation > non-photochemical quenching (NPQ) > qE/qZ-type quenching (7); Photosynthesis > photophosphorylation > photosystem II > photosynthetic acclimation > non-photochemical quenching (NPQ) > qH-type antenna quenching (3)
